Organism: Candidatus Acidianus copahuensis. Proteins placed by automatic annotation (unreviewed entries).

Sub-pathway: riboflavin from 2-hydroxy-3-oxobutyl phosphate and 5-amino-6-(D-ribitylamino)uracil
Step 1 of 2: 6,7-dimethyl-8-ribityllumazine synthase (EC 2.5.1.78). Genes: ribH (CM19_09725, A0A031LLL8)
  (2S)-2-hydroxy-3-oxobutyl phosphate + 5-amino-6-(D-ribitylamino)uracil = 6,7-dimethyl-8-(1-D-ribityl)lumazine + phosphate + 2 H2O + H(+) [RHEA:26152]
Step 2 of 2: riboflavin synthase (EC 2.5.1.9). Genes: CM19_09730 (A0A031LJY2)
  2 6,7-dimethyl-8-(1-D-ribityl)lumazine + H(+) = 5-amino-6-(D-ribitylamino)uracil + riboflavin [RHEA:20772]

Not placed at a step:
Member: 2,5-diamino-6-(ribosylamino)-4(3H)-pyrimidinone 5'-phosphate reductase (EC 1.1.1.302). Genes: CM19_07000 (A0A031LN55)
  2,5-diamino-6-(1-D-ribitylamino)pyrimidin-4(3H)-one 5'-phosphate + NADP(+) = 2,5-diamino-6-(1-D-ribosylamino)pyrimidin-4(3H)-one 5'-phosphate + NADPH + H(+) [RHEA:27278]
  2,5-diamino-6-(1-D-ribitylamino)pyrimidin-4(3H)-one 5'-phosphate + NAD(+) = 2,5-diamino-6-(1-D-ribosylamino)pyrimidin-4(3H)-one 5'-phosphate + NADH + H(+) [RHEA:27274]
Other members. Genes: CM19_09735 (A0A031LNI1)

Pathway: riboflavin biosynthesis (cofactor biosynthesis) in Candidatus Acidianus copahuensis.
